Protoheme biosynthesis in Aneurinibacillus aneurinilyticus ATCC 12856

Class: Porphyrin-containing compound metabolism. Proteins placed by automatic annotation (unreviewed entries).

Member: coproporphyrinogen III oxidase (coproporphyrin-forming) (EC 1.3.3.15). Genes: HMPREF0083_05396 (U1WU00)
  coproporphyrinogen III + 3 O2 = coproporphyrin III + 3 H2O2 [RHEA:43436]
Member: coproporphyrin ferrochelatase (EC 4.99.1.9). Genes: cpfC (HMPREF0083_05397, U1Y5I1)
  Fe-coproporphyrin III + 2 H(+) = coproporphyrin III + Fe(2+) [RHEA:49572]
